Cofactor and Prosthetic Group Biosynthesis in Paracoccus alcaliphilus DSM 8512
Subsystem of EMBL GEMs Paracoccus alcaliphilus DSM 8512, a genome-scale metabolic model of Paracoccus alcaliphilus DSM 8512. It holds 137 reactions and 117 genes.
The model file names no subsystems; reactions are grouped by the subsystem or pathway that their identifiers have in BiGG, VMH, KEGG or MetaCyc, so a group may be only a fragment of its pathway.

1. 4-amino-4-deoxychorismate synthase, EC 2.6.1.85
   Chorismate + L-Glutamine => 4-amino-4-deoxychorismate + L-Glutamate  (cytosol)
   Genes: WP_090615059.1

2. 4-aminobenzoate synthase, EC 4.1.3.38
   4-amino-4-deoxychorismate => 4-Aminobenzoate + H+ + Pyruvate  (cytosol)
   Genes: WP_090611007.1 or WP_090615059.1

3. Dihydropteroate synthase, EC 2.5.1.15
   4-Aminobenzoate + 6-hydroxymethyl-dihydropterin pyrophosphate => Dihydropteroate + Diphosphate  (cytosol)
   Genes: WP_090614033.1

4. Dihydrofolate synthase, EC 6.3.2.17
   ATP + Dihydropteroate + L-Glutamate => ADP + 7,8-Dihydrofolate + H+ + Phosphate  (cytosol)
   Genes: WP_090611513.1 or WP_090614033.1

5. Dihydrofolate reductase, EC 1.5.1.3
   7,8-Dihydrofolate + H+ + NADPH <=> NADP+ + 5,6,7,8-Tetrahydrofolate  (cytosol)

6. 1-deoxy-D-xylulose 5-phosphate synthase, EC 2.2.1.7
   Glyceraldehyde 3-phosphate + H+ + Pyruvate => CO2 + 1-deoxy-D-xylulose 5-phosphate  (cytosol)
   Genes: WP_090612463.1

7. 1-deoxy-D-xylulose reductoisomerase, EC 1.1.1.267
   1-deoxy-D-xylulose 5-phosphate + H+ + NADPH => 2-C-methyl-D-erythritol 4-phosphate + NADP+  (cytosol)
   Genes: WP_090612204.1

8. 2-C-methyl-D-erythritol 4-phosphate cytidylyltransferase, EC 2.7.7.60
   2-C-methyl-D-erythritol 4-phosphate + CTP + H+ => 4-(cytidine 5'-diphospho)-2-C-methyl-D-erythritol + Diphosphate  (cytosol)

9. 4-(cytidine 5'-diphospho)-2-C-methyl-D-erythritol kinase, EC 2.7.1.148
   4-(cytidine 5'-diphospho)-2-C-methyl-D-erythritol + ATP => 2-phospho-4-(cytidine 5'-diphospho)-2-C-methyl-D-erythritol + ADP + H+  (cytosol)
   Genes: WP_090614859.1

10. 2-C-methyl-D-erythritol 2,4-cyclodiphosphate synthase, EC 4.6.1.12
   2-phospho-4-(cytidine 5'-diphospho)-2-C-methyl-D-erythritol => 2-C-methyl-D-erythritol 2,4-cyclodiphosphate + CMP  (cytosol)
   Genes: WP_090614141.1

11. 2C-methyl-D-erythritol 2,4 cyclodiphosphate dehydratase
   2-C-methyl-D-erythritol 2,4-cyclodiphosphate + NADH => 1-hydroxy-2-methyl-2-(E)-butenyl 4-diphosphate + H2O + NAD+  (cytosol)
   Genes: WP_090611027.1

12. 1-hydroxy-2-methyl-2-(E)-butenyl 4-diphosphate reductase (dmpp), EC 1.17.1.2
   H+ + 1-hydroxy-2-methyl-2-(E)-butenyl 4-diphosphate + NADH => Dimethylallyl diphosphate + H2O + NAD+  (cytosol)
   Genes: WP_090610064.1 or WP_090610698.1

13. Dimethylallyltranstransferase, EC 2.5.1.1
   Dimethylallyl diphosphate + Isopentenyl diphosphate => Geranyl diphosphate + Diphosphate  (cytosol)
   Genes: WP_090612460.1 or WP_090614922.1

14. Geranyltranstransferase, EC 2.5.1.10
   Geranyl diphosphate + Isopentenyl diphosphate => Farnesyl diphosphate + Diphosphate  (cytosol)
   Genes: WP_090612460.1 or WP_090614922.1

15. Heme O synthase, EC 2.5.1.-
   Farnesyl diphosphate + H2O + Protoheme => Heme O + Diphosphate  (cytosol)
   Genes: WP_090610019.1

16. Octaprenyl pyrophosphate synthase, EC 2.5.1.90
   Farnesyl diphosphate + 5 Isopentenyl diphosphate => All-trans-Octaprenyl diphosphate + 5 Diphosphate  (cytosol)
   Genes: WP_090614922.1

17. 1,4-dihydroxy-2-naphthoate octaprenyltransferase
   1,4-Dihydroxy-2-naphthoate + All-trans-Octaprenyl diphosphate => 2-Demethylmenaquinone 8 + CO2 + H+ + Diphosphate  (cytosol)

18. S-adenosylmethione:2-demethylmenaquinone methyltransferase
   2-Demethylmenaquinone 8 + S-Adenosyl-L-methionine => S-Adenosyl-L-homocysteine + H+ + Menaquinone 8  (cytosol)
   Genes: WP_090613010.1 or WP_090616834.1

19. Hydroxybenzoate octaprenyltransferase, EC 2.5.1.39
   4-Hydroxybenzoate + All-trans-Octaprenyl diphosphate => 3-Octaprenyl-4-hydroxybenzoate + Diphosphate  (cytosol)
   Genes: WP_090610729.1

20. Octaprenyl-hydroxybenzoate decarboxylase, EC 4.1.1.98
   3-Octaprenyl-4-hydroxybenzoate + H+ => 2-Octaprenylphenol + CO2  (cytosol)

21. 2-Octaprenylphenol hydroxylase
   2-Octaprenylphenol + 0.5 O2 => 2-Octaprenyl-6-hydroxyphenol  (cytosol)
   Genes: WP_090613007.1

22. Undecaprenyl diphosphate synthase, EC 2.5.1, 2.5.1.31, 2.5.1.
   Farnesyl diphosphate + 8 Isopentenyl diphosphate => 8 Diphosphate + Undecaprenyl diphosphate  (cytosol)
   Genes: WP_090612209.1

23. 1-hydroxy-2-methyl-2-(E)-butenyl 4-diphosphate reductase (ipdp), EC 1.17.1.2
   H+ + 1-hydroxy-2-methyl-2-(E)-butenyl 4-diphosphate + NADH => H2O + Isopentenyl diphosphate + NAD+  (cytosol)
   Genes: WP_090610064.1 or WP_090610698.1

24. Pyridoxine 5'-phosphate synthase
   1-deoxy-D-xylulose 5-phosphate + NAD+ + O-Phospho-4-hydroxy-L-threonine => CO2 + H+ + 2 H2O + NADH + Pyridoxine 5'-phosphate + Phosphate  (cytosol)
   Genes: WP_090614704.1 and WP_090614862.1

25. Pyridoxine 5'-phosphate oxidase, EC 1.4.3.5
   O2 + Pyridoxine 5'-phosphate => Hydrogen peroxide + Pyridoxal 5'-phosphate  (cytosol)
   Genes: WP_090614518.1

26. D-alanine transaminase
   D-Alanine + Pyridoxal 5'-phosphate => Pyridoxamine 5'-phosphate + Pyruvate  (cytosol)
   Genes: WP_090610970.1

27. Hypothetical enyme, EC 3.1.3.74
   H2O + Pyridoxamine 5'-phosphate => Phosphate + Pyridoxamine  (cytosol)

28. Pyridoxamine kinase, EC 2.7.1.35
   ATP + Pyridoxamine => ADP + H+ + Pyridoxamine 5'-phosphate  (cytosol)
   Genes: WP_090615162.1

29. Pyridoxamine 5'-phosphate oxidase, EC 1.4.3.5
   H2O + O2 + Pyridoxamine 5'-phosphate => Hydrogen peroxide + Ammonium + Pyridoxal 5'-phosphate  (cytosol)
   Genes: WP_090614518.1

30. Alanine transaminase
   L-Alanine + Pyridoxal 5'-phosphate => Pyridoxamine 5'-phosphate + Pyruvate  (cytosol)
   Genes: WP_090610970.1

31. Thiazole phosphate synthesis
   ATP + L-Cysteine + 1-deoxy-D-xylulose 5-phosphate + L-Tyrosine => 4-Methyl-5-(2-phosphoethyl)-thiazole + L-Alanine + AMP + CO2 + H+ + H2O + Diphosphate + 4-Hydroxy-benzyl alcohol  (cytosol)
   Genes: WP_090610981.1

32. Thiamine-phosphate diphosphorylase, EC 2.5.1.3
   2-Methyl-4-amino-5-hydroxymethylpyrimidine diphosphate + 4-Methyl-5-(2-phosphoethyl)-thiazole + H+ => Diphosphate + Thiamin monophosphate  (cytosol)
   Genes: WP_090610980.1 or WP_090611719.1

33. Thiamine-phosphate kinase, EC 2.7.4.16
   ATP + Thiamin monophosphate => ADP + Thiamine diphosphate  (cytosol)

34. Acidphosphatase, EC 3.1.3.2
   2 H2O + Thiamine diphosphate => H+ + 2 Phosphate + Thiamin  (cytosol)

35. Gamma-glutamylcysteine synthetase, EC 6.3.2.2
   ATP + L-Cysteine + L-Glutamate => ADP + Gamma-L-Glutamyl-L-cysteine + H+ + Phosphate  (cytosol)

36. Glutathione synthetase, EC 6.3.2.3
   ATP + Gamma-L-Glutamyl-L-cysteine + Glycine => ADP + Reduced glutathione + H+ + Phosphate  (cytosol)
   Genes: WP_090610174.1

37. Formaldehyde glutathione ligase (spontaneous), EC 4.4.1.22
   Formaldehyde + Reduced glutathione <=> Hydroxymethylglutathione  (cytosol)
   Genes: none (spontaneous)

38. Formaldehyde dehydrogenase, EC 1.1.1, 1.1.1.284
   Hydroxymethylglutathione + NAD+ <=> S-Formylglutathione + H+ + NADH  (cytosol)
   Genes: WP_090611172.1

39. S-Formylglutathione hydralase, EC 3.1.2.12
   S-Formylglutathione + H2O => Formate + Reduced glutathione + H+  (cytosol)
   Genes: WP_090611174.1

40. Glutathione oxidoreductase, EC 1.8.1.7
   Oxidized glutathione + H+ + NADPH <=> 2 Reduced glutathione + NADP+  (cytosol)
   Genes: WP_090610193.1

41. Glutamyl-tRNA synthetase, EC 6.1.1.24
   ATP + L-Glutamate + TRNA (Glu) => AMP + L-Glutamyl-tRNA(Glu) + Diphosphate  (cytosol)
   Genes: WP_090614759.1 or WP_090617847.1

42. Glutamyl-tRNA reductase, EC 1.2.1.70
   L-Glutamyl-tRNA(Glu) + H+ + NADPH => L-Glutamate 1-semialdehyde + NADP+ + TRNA (Glu)  (cytosol)

43. Glutamate-1-semialdehyde aminotransferase, EC 5.4.3.8
   L-Glutamate 1-semialdehyde <=> 5-Amino-4-oxopentanoate  (cytosol)

44. Porphobilinogen synthase, EC 4.2.1.24
   2 5-Amino-4-oxopentanoate => H+ + 2 H2O + Porphobilinogen  (cytosol)
   Genes: WP_090610719.1

45. Hydroxymethylbilane synthase, EC 4.3.1.8
   H2O + 4 Porphobilinogen => Hydroxymethylbilane + 4 Ammonium  (cytosol)
   Genes: WP_090614562.1

46. Uroporphyrinogen-III synthase, EC 4.2.1.75
   Hydroxymethylbilane => H2O + Uroporphyrinogen III  (cytosol)
   Genes: WP_090611545.1

47. Uroporphyrinogen methyltransferase, EC 2.1.1.107
   2 S-Adenosyl-L-methionine + Uroporphyrinogen III => 2 S-Adenosyl-L-homocysteine + Dihydrosirohydrochlorin + H+  (cytosol)
   Genes: WP_090611545.1

48. Sirohydrochlorin dehydrogenase (NAD), EC 1.3.1.76
   Dihydrosirohydrochlorin + NAD+ => H+ + NADH + Sirohydrochlorin  (cytosol)
   Genes: WP_090611545.1

49. Sirohydrochlorin ferrochelatase, EC 4.99.1.4
   Fe2+ + Sirohydrochlorin => 3 H+ + Siroheme  (cytosol)
   Genes: WP_090611545.1

50. Uroporphyrinogen decarboxylase (uroporphyrinogen III), EC 4.1.1.37
   4 H+ + Uroporphyrinogen III => 4 CO2 + Coproporphyrinogen III  (cytosol)
   Genes: WP_090614565.1

51. Coproporphyrinogen oxidase (O2 required), EC 1.3.3.3
   Coproporphyrinogen III + 2 H+ + O2 => 2 CO2 + 2 H2O + Protoporphyrinogen IX  (cytosol)
   Genes: WP_090614573.1

52. Protoporphyrinogen oxidase (aerobic), EC 1.3.3.4
   1.5 O2 + Protoporphyrinogen IX => 3 H2O + Protoporphyrin  (cytosol)
   Genes: WP_090611158.1 or WP_090614774.1 or WP_090617778.1

53. Ferrochelatase, EC 4.99.1.1
   Fe2+ + Protoporphyrin => 2 H+ + Protoheme  (cytosol)
   Genes: WP_090610635.1

54. Oxygen Independent coproporphyrinogen-III oxidase, EC 1.3.99.22
   2 S-Adenosyl-L-methionine + Coproporphyrinogen III => 2 CO2 + 2 5'-Deoxyadenosine + 2 L-Methionine + Protoporphyrinogen IX  (cytosol)
   Genes: WP_090611166.1 or WP_090615363.1

55. 5'-deoxyadenosine nuclosidase
   5'-Deoxyadenosine + H2O => 5'-deoxyribose + Adenine  (cytosol)

56. O-Phospho-4-hydroxy-L-threonine:2-oxoglutarate aminotransferase, EC 2.6.1.52
   L-Glutamate + 2-Oxo-3-hydroxy-4-phosphobutanoate <=> 2-Oxoglutarate + O-Phospho-4-hydroxy-L-threonine  (cytosol)

57. 4-Hydroxy-L-threonine synthase, EC 4.2.3.1
   H2O + O-Phospho-4-hydroxy-L-threonine => 4-Hydroxy-L-threonine + Phosphate  (cytosol)
   Genes: WP_090610015.1

58. 4-Hydroxy-L-threonine kinase, EC 2.7.1
   4-Hydroxy-L-threonine + ATP => ADP + H+ + O-Phospho-4-hydroxy-L-threonine  (cytosol)

59. S-adenosylmethione:2-demthylmenaquinole methyltransferase (menaquinone 8), EC 2.1.1.163
   2-Demethylmenaquinol 8 + S-Adenosyl-L-methionine => S-Adenosyl-L-homocysteine + H+ + Menaquinol 8  (cytosol)
   Genes: WP_090613010.1

60. 4-amino-2-methyl-5-phosphomethylpyrimidine synthetase
   5-amino-1-(5-phospho-D-ribosyl)imidazole + H2O => 4-Amino-2-methyl-5-phosphomethylpyrimidine + 2 Formate + 4 H+  (cytosol)
   Genes: WP_090610984.1

61. Phosphomethylpyrimidine kinase, EC 2.7.4.7
   4-Amino-2-methyl-5-phosphomethylpyrimidine + ATP => 2-Methyl-4-amino-5-hydroxymethylpyrimidine diphosphate + ADP  (cytosol)
   Genes: WP_090611719.1 or WP_090613640.1

62. 4-amino-2-methyl-5-phosphomethylpyrimidine synthetase
   5-amino-1-(5-phospho-D-ribosyl)imidazole + H2O + NAD+ => 4-Amino-2-methyl-5-phosphomethylpyrimidine + 2 Formate + 3 H+ + NADH  (cytosol)
   Genes: WP_090610984.1

63. L-aspartate oxidase, EC 1.5.99
   L-Aspartate + Fumarate => H+ + Iminoaspartate + Succinate  (cytosol)
   Genes: WP_090614975.1

64. Quinolinate synthase, EC 2.5.1.72
   Dihydroxyacetone phosphate + Iminoaspartate => 2 H2O + Phosphate + Quinolinate  (cytosol)
   Genes: WP_090614972.1

65. Nicotinate-nucleotide diphosphorylase (carboxylating), EC 2.4.2.19
   2 H+ + 5-Phospho-alpha-D-ribose 1-diphosphate + Quinolinate => CO2 + Nicotinate D-ribonucleotide + Diphosphate  (cytosol)
   Genes: WP_090614978.1

66. Biotin synthase (ala-L producing)
   L-Cysteine + Dethiobiotin => L-Alanine + Biotin + 2 H+  (cytosol)
   Genes: WP_090615142.1

67. Biotin synthase, EC 2.8.1.6
   Dethiobiotin + 2 Sulfur <=> Biotin + Hydrogen sulfide  (cytosol)

68. Biotin synthase, EC 2.8.1.6
   S-Adenosyl-L-methionine + Dethiobiotin + Sulfur => Biotin + 5'-Deoxyadenosine + H+ + L-Methionine  (cytosol)
   Genes: WP_090615142.1

69. Cyclic pyranopterin monophosphate synthase, EC 4.1.99.18
   GTP + H2O => Cyclic pyranopterin monophosphate + Diphosphate  (cytosol)
   Genes: WP_090610165.1 and WP_090614555.1

70. Molybdopterin synthase
   Cyclic pyranopterin monophosphate + Cu2+ + 2 MoaD Protein with thiocarboxylate => 5 H+ + 2 MoaD Protein with carboxylate + Molybdopterin  (cytosol)
   Genes: WP_090615401.1 and WP_090615457.1

71. Molybdopterin synthase sulfurylase
   ATP + H+ + MoaD Protein with carboxylate => MoaD Protein with bound AMP + Diphosphate  (cytosol)
   Genes: WP_090612575.1

72. MoaD sulfuration (nadh, assumed)
   IscS with bound sulfur + MoaD Protein with bound AMP + NADH => AMP + IscS sulfur acceptor protein + MoaD Protein with thiocarboxylate + NAD+  (cytosol)

73. ISC Cysteine desulfuration
   L-Cysteine + IscS sulfur acceptor protein => L-Alanine + IscS with bound sulfur  (cytosol)
   Genes: WP_090615569.1

74. Molybdopterin adenylyltransferase, EC 2.7.7.75
   ATP + H+ + Molybdopterin => Adenylated molybdopterin + Diphosphate  (cytosol)
   Genes: WP_090611257.1

75. Bis-molybdenum cofactor synthase
   Molybdenum cofactor + Adenylated molybdopterin => AMP + Bis-molybdenum cofactor + Cu2+  (cytosol)
   Genes: WP_090614557.1

76. Bis-molybdopterin guanine dinucleotide synthase (single GDP)
   Bis-molybdenum cofactor + GTP + H+ => Bis-molybdopterin mono-guanine dinucleotide + Diphosphate  (cytosol)
   Genes: WP_090611547.1

77. Bis-molybdopterin guanine dinucleotide synthase
   Bis-molybdopterin mono-guanine dinucleotide + GTP + H+ => Bis-molybdopterin guanine dinucleotide + Diphosphate  (cytosol)
   Genes: WP_090611547.1

78. Molybdenum cofactor synthase
   2 H+ + Molybdate + Adenylated molybdopterin => AMP + Cu2+ + H2O + Molybdenum cofactor  (cytosol)
   Genes: WP_090614557.1

79. 3,4-Dihydroxy-2-butanone-4-phosphate synthase, EC 4.1.99.12
   D-Ribulose 5-phosphate => 3,4-dihydroxy-2-butanone 4-phosphate + Formate + H+  (cytosol)
   Genes: WP_090615522.1 or WP_090617020.1

80. Riboflavin synthase, EC 2.5.1.78
   4-(1-D-Ribitylamino)-5-aminouracil + 3,4-dihydroxy-2-butanone 4-phosphate => 6,7-Dimethyl-8-(1-D-ribityl)lumazine + 2 H2O + Phosphate  (cytosol)
   Genes: WP_090615519.1 or (WP_090615519.1 and WP_090615525.1)

81. Riboflavin synthase, EC 2.5.1.9
   2 6,7-Dimethyl-8-(1-D-ribityl)lumazine => 4-(1-D-Ribitylamino)-5-aminouracil + Riboflavin  (cytosol)
   Genes: WP_090615519.1 or WP_090615525.1 or (WP_090615519.1 and WP_090615525.1)

82. Riboflavin kinase, EC 2.7.1.26
   ATP + Riboflavin => ADP + FMN + H+  (cytosol)
   Genes: WP_090610041.1 or WP_090610949.1

83. FMN adenylyltransferase, EC 2.7.7.2
   ATP + FMN + H+ => FAD + Diphosphate  (cytosol)
   Genes: WP_090610041.1

84. FMN reductase, EC 1.5.1.42
   FMN + H+ + NADH => Reduced FMN + NAD+  (cytosol)
   Genes: WP_090610334.1 or WP_090610339.1 or WP_090610601.1 or WP_090611569.1

85. FMN reductase, EC 1.5.1.39
   FMN + H+ + NADPH => Reduced FMN + NADP+  (cytosol)
   Genes: WP_090610339.1 or WP_090610601.1 or WP_090611569.1

86. 1,4-dihydroxy-2-napthoyl-CoA synthase
   H+ + O-Succinylbenzoyl-CoA => 1,4-dihydroxy-2-napthoyl-CoA + H2O  (cytosol)

87. 1,4-dihydroxy-2-napthoyl-CoA thioesterase
   1,4-dihydroxy-2-napthoyl-CoA + H2O => CoA + 1,4-Dihydroxy-2-naphthoate + H+  (cytosol)
   Genes: WP_090610026.1

88. 1-Deoxy-D-xylulose kinase, EC 2.7.1
   ATP + 1-deoxy-D-xylulose => ADP + 1-deoxy-D-xylulose 5-phosphate + H+  (cytosol)
   Genes: WP_090611394.1

89. Erythrose 4-phosphate dehydrogenase, EC 1.2.1.72
   D-Erythrose 4-phosphate + H2O + NAD+ <=> 4-Phospho-D-erythronate + 2 H+ + NADH  (cytosol)
   Genes: WP_090614622.1

90. Erythronate 4-phosphate (4per) dehydrogenase, EC 1.1.1.290
   4-Phospho-D-erythronate + NAD+ <=> H+ + NADH + 2-Oxo-3-hydroxy-4-phosphobutanoate  (cytosol)

91. GDP diphosphokinase, EC 2.7.6.5
   ATP + GDP => AMP + H+ + Guanosine 3',5'-bis(diphosphate)  (cytosol)
   Genes: WP_090610691.1

92. Guanosine-3',5'-bis(diphosphate) 3'-diphosphatase, EC 3.1.7.2
   H2O + Guanosine 3',5'-bis(diphosphate) => GDP + Diphosphate  (cytosol)
   Genes: WP_090610691.1

93. Glutathione hydralase (periplasmic), EC 3.4.19, 3.4.19.13
   Reduced glutathione + H2O => Cys-Gly + L-Glutamate  (periplasm)

94. GTP cyclohydrolase I, EC 3.5.4.16
   GTP + H2O => 2-Amino-4-hydroxy-6-(erythro-1,2,3-trihydroxypropyl)dihydropteridine triphosphate + Formate + H+  (cytosol)
   Genes: WP_090610703.1 or WP_090614642.1

95. Dihydroneopterin triphosphate pyrophosphatase, EC 3.6.1.67
   2-Amino-4-hydroxy-6-(erythro-1,2,3-trihydroxypropyl)dihydropteridine triphosphate + H2O => Dihydroneopterin monophosphate + H+ + Diphosphate  (cytosol)
   Genes: WP_090610324.1 or WP_090611197.1 or WP_090611694.1 or WP_090615651.1 or WP_090617619.1

96. Dihydroneopterin monophosphate dephosphorylase, EC 3.6.1.-
   Dihydroneopterin monophosphate + H2O => Dihydroneopterin + Phosphate  (cytosol)
   Genes: WP_090611197.1 or WP_090611694.1 or WP_090613623.1 or WP_090615651.1 or WP_090617619.1

97. Dihydroneopterin aldolase reversible, EC 4.1.2.25
   Dihydroneopterin <=> 6-hydroxymethyl dihydropterin + Glycolaldehyde  (cytosol)
   Genes: WP_090610737.1 or WP_090614030.1

98. 6-hydroxymethyl-dihydropterin pyrophosphokinase, EC 2.7.6.3
   6-hydroxymethyl dihydropterin + ATP => 6-hydroxymethyl-dihydropterin pyrophosphate + AMP + H+  (cytosol)
   Genes: WP_090610693.1

99. GTP cyclohydrolase II (25drapp), EC 3.5.4.25
   GTP + 3 H2O => 2,5-Diamino-6-(ribosylamino)-4-(3H)-pyrimidinone 5'-phosphate + Formate + 2 H+ + Diphosphate  (cytosol)
   Genes: WP_090615522.1 or WP_090617020.1

100. Diaminohydroxyphosphoribosylaminopryrimidine deaminase (25drapp), EC 3.5.4.26
   2,5-Diamino-6-(ribosylamino)-4-(3H)-pyrimidinone 5'-phosphate + H+ + H2O => 5-Amino-6-(5'-phosphoribosylamino)uracil + Ammonium  (cytosol)
   Genes: WP_090615625.1

101. 5-amino-6-(5-phosphoribosylamino)uracil reductase, EC 1.1.1.193
   5-Amino-6-(5'-phosphoribosylamino)uracil + H+ + NADPH => 5-Amino-6-(5'-phosphoribitylamino)uracil + NADP+  (cytosol)
   Genes: WP_090615625.1

102. Pyrimidine phosphatase, EC 3.1.3.-
   5-Amino-6-(5'-phosphoribitylamino)uracil + H2O => 4-(1-D-Ribitylamino)-5-aminouracil + Phosphate  (cytosol)

103. GTP diphosphokinase, EC 2.7.6.5
   ATP + GTP => AMP + Guanosine 3'-diphosphate 5'-triphosphate + H+  (cytosol)
   Genes: WP_090610691.1 or WP_090617026.1

104. Guanosine 3'-diphosphate 5'-triphosphate 3'-diphosphatase, EC 3.1.7.2
   Guanosine 3'-diphosphate 5'-triphosphate + H2O => GTP + Diphosphate  (cytosol)
   Genes: WP_090610691.1

105. Hydroxyethylthiazole kinase, EC 2.7.1.50
   4-Methyl-5-(2-hydroxyethyl)-thiazole + ATP => 4-Methyl-5-(2-phosphoethyl)-thiazole + ADP + H+  (cytosol)

106. Hydroxymethylpyrimidine kinase (ATP), EC 2.7.1.49
   4-Amino-5-hydroxymethyl-2-methylpyrimidine + ATP => 4-Amino-2-methyl-5-phosphomethylpyrimidine + ADP + H+  (cytosol)
   Genes: WP_090611719.1 or WP_090613640.1 or WP_090615162.1

107. Isochorismate synthase, EC 5.4.4.2
   Chorismate <=> Isochorismate  (cytosol)
   Genes: WP_090611455.1

108. Isochorismatase, EC 3.3.2.1
   H2O + Isochorismate => 2,3-Dihydro-2,3-dihydroxybenzoate + Pyruvate  (cytosol)
   Genes: WP_090611454.1

109. 2,3-dihydro-2,3-dihydroxybenzoate dehydrogenase, EC 1.3.1.28
   2,3-Dihydro-2,3-dihydroxybenzoate + NAD+ <=> 2,3-Dihydroxybenzoate + H+ + NADH  (cytosol)
   Genes: WP_090611453.1

110. 2,3-dihydroxybenzoate adenylate synthase, EC 2.7.7.58
   2,3-Dihydroxybenzoate + ATP + H+ => (2,3-Dihydroxybenzoyl)adenylate + Diphosphate  (cytosol)
   Genes: WP_090613335.1

111. Enterochelin synthase
   3 (2,3-Dihydroxybenzoyl)adenylate + 3 L-seryl-AMP => 6 AMP + Enterochelin + 9 H+  (cytosol)
   Genes: WP_090616452.1

112. Lipoyl(octanoyl) transferase
   H+ + Octanoyl-ACP (n-C8:0ACP) => Acyl carrier protein + Octanoate (protein bound)  (cytosol)
   Genes: WP_090611860.1

113. Lipoate synthase
   [4Fe-4S] iron-sulfur cluster + 2 S-Adenosyl-L-methionine + H+ + NAD+ + Octanoate (protein bound) => [2Fe-2S] iron-sulfur cluster + 2 5'-Deoxyadenosine + 2 Fe2+ + Lipoate (protein bound) + 2 L-Methionine + NADH  (cytosol)
   Genes: WP_090614457.1

114. Biotin synthase
   [2Fe-2S] iron-sulfur cluster + S-Adenosyl-L-methionine + Dethiobiotin => [2Fe-1S] desulfurated iron-sulfur cluster + Biotin + 5'-Deoxyadenosine + H+ + L-Methionine  (cytosol)
   Genes: WP_090615142.1

115. SUF [2Fe-2S] regeneration
   [2Fe-1S] desulfurated iron-sulfur cluster + ATP + H2O + SufBCD scaffold complex + SufSE with bound sulfur => ADP + 5 H+ + Phosphate + SufBCD with bound [2Fe-2S] cluster + SufSE sulfur acceptor complex  (cytosol)
   Genes: (WP_090613799.1 and WP_090613827.1 and WP_090615558.1 and WP_090615562.1 and WP_090615566.1) or (WP_090613799.1 and WP_090615547.1 and WP_090615558.1 and WP_090615562.1 and WP_090615566.1)

116. SUF [2Fe-2S] Synthesis II
   ATP + FADH2 + 2 Fe2+ + H2O + SufBCD with bound [2Fe-2S] cluster + 2 SufSE with bound sulfur => ADP + FAD + 7 H+ + Phosphate + SufBCD with two bound [2Fe-2S] clusters + 2 SufSE sulfur acceptor complex  (cytosol)

117. SUF [4Fe-4S] Reduction
   FADH2 + 2 H+ + SufBCD with two bound [2Fe-2S] clusters => FAD + SufBCD with bound [4Fe-4S] cluster  (cytosol)
   Genes: WP_090615558.1 and WP_090615562.1 and WP_090615566.1

118. SUF [4Fe-4S] Transfer
   4 H+ + SufBCD with bound [4Fe-4S] cluster => [4Fe-4S] iron-sulfur cluster + SufBCD scaffold complex  (cytosol)

119. SUF Cysteine desulfuration
   L-Cysteine + SufSE sulfur acceptor complex => L-Alanine + SufSE with bound sulfur  (cytosol)
   Genes: (WP_090613799.1 and WP_090613827.1) or (WP_090613799.1 and WP_090615547.1)

120. 3-methyl-2-oxobutanoate hydroxymethyltransferase, EC 2.1.2.11
   3-Methyl-2-oxobutanoate + H2O + 5,10-Methylenetetrahydrofolate => 2-Dehydropantoate + 5,6,7,8-Tetrahydrofolate  (cytosol)
   Genes: WP_090617883.1

121. 2-dehydropantoate 2-reductase, EC 1.1.1.169
   2-Dehydropantoate + H+ + NADPH => NADP+ + (R)-Pantoate  (cytosol)
   Genes: WP_090612886.1

122. Pantothenate synthase, EC 6.3.2.1
   Beta-Alanine + ATP + (R)-Pantoate => AMP + H+ + (R)-Pantothenate + Diphosphate  (cytosol)
   Genes: WP_090617885.1

123. Pantothenate kinase, EC 2.7.1.33
   ATP + (R)-Pantothenate => D-4'-Phosphopantothenate + ADP + H+  (cytosol)
   Genes: WP_090613131.1

124. Phosphopantothenate-cysteine ligase, EC 6.3.2.5
   D-4'-Phosphopantothenate + CTP + L-Cysteine => N-((R)-4-Phosphopantothenoyl)-L-cysteine + CMP + H+ + Diphosphate  (cytosol)
   Genes: WP_090615574.1

125. Phosphopantothenoylcysteine decarboxylase, EC 4.1.1.36
   N-((R)-4-Phosphopantothenoyl)-L-cysteine + H+ => CO2 + Pantetheine 4'-phosphate  (cytosol)
   Genes: WP_090615574.1

126. Pantetheine-phosphate adenylyltransferase, EC 2.7.7.3
   ATP + H+ + Pantetheine 4'-phosphate => Dephospho-CoA + Diphosphate  (cytosol)
   Genes: WP_090613075.1

127. Dephospho-CoA kinase, EC 2.7.1.24
   ATP + Dephospho-CoA => ADP + CoA + H+  (cytosol)
   Genes: WP_090611156.1

128. NAD diphosphatase, EC 3.6.1.9
   H2O + NAD+ => AMP + 2 H+ + NMN  (cytosol)
   Genes: WP_090613809.1

129. Nicotinamide-nucleotide adenylyltransferase, EC 2.7.7.18
   ATP + H+ + NMN => NAD+ + Diphosphate  (cytosol)
   Genes: WP_090614095.1

130. NAD kinase, EC 2.7.1.23
   ATP + NAD+ => ADP + H+ + NADP+  (cytosol)
   Genes: WP_090610969.1

131. NAD synthase (nh3), EC 6.3.1.5
   ATP + Deamino-NAD+ + Ammonium => AMP + H+ + NAD+ + Diphosphate  (cytosol)
   Genes: WP_090611726.1

132. Nmn hydrolysis, EC 3.1.3.5
   H2O + NMN => Phosphate + N Ribosylnicotinamide C11H15N2O5  (extracellular space)
   Genes: WP_090615871.1

133. Nicotinamidase, EC 3.5.1.19
   H2O + Nicotinamide => Nicotinate + Ammonium  (cytosol)
   Genes: WP_090613961.1 or WP_090615727.1 or WP_090617066.1

134. Nicotinic acid mononucleotide pyrophosphorylase, EC 6.3.4.21
   ATP + H2O + Nicotinate + 5-Phospho-alpha-D-ribose 1-diphosphate => ADP + Nicotinate D-ribonucleotide + Phosphate + Diphosphate  (cytosol)
   Genes: WP_090613964.1

135. Pyridoxal kinase, EC 2.7.1.35
   ATP + Pyridoxal => ADP + H+ + Pyridoxal 5'-phosphate  (cytosol)
   Genes: WP_090615162.1

136. Pyridoxine kinase, EC 2.7.1.35
   ATP + Pyridoxine => ADP + H+ + Pyridoxine 5'-phosphate  (cytosol)
   Genes: WP_090615162.1

137. (L-seryl)adenylate synthase
   ATP + H+ + L-Serine <=> Diphosphate + L-seryl-AMP  (cytosol)
   Genes: WP_090613392.1

Genes: WP_090610015.1, WP_090611007.1, WP_090615059.1, WP_090610970.1, WP_090613010.1, WP_090616834.1, WP_090610984.1, WP_090615625.1, WP_090614975.1, WP_090614557.1, WP_090611547.1, WP_090615142.1, WP_090614859.1, WP_090610165.1, WP_090614555.1, WP_090614573.1, WP_090611166.1, WP_090615363.1, WP_090615522.1, WP_090617020.1, WP_090611453.1, WP_090613335.1, WP_090611513.1, WP_090614033.1, WP_090610026.1, WP_090610737.1, WP_090614030.1, WP_090612460.1, WP_090614922.1, WP_090610064.1, WP_090610698.1, WP_090611197.1, WP_090611694.1, WP_090613623.1, WP_090615651.1, WP_090617619.1, WP_090610324.1, WP_090611156.1, WP_090612886.1, WP_090612204.1, WP_090612463.1, WP_090611394.1, WP_090614622.1, WP_090616452.1, WP_090611172.1, WP_090610635.1, WP_090610041.1, WP_090610334.1, WP_090610339.1, WP_090610601.1, WP_090611569.1, WP_090610691.1, WP_090614759.1, WP_090617847.1, WP_090610193.1, WP_090610174.1, WP_090610703.1, WP_090614642.1, WP_090617026.1, WP_090610729.1, WP_090610019.1, WP_090614562.1, WP_090611719.1, WP_090613640.1, WP_090615162.1, WP_090610693.1, WP_090611455.1, WP_090611454.1, WP_090615569.1, WP_090611860.1, WP_090614457.1, WP_090611027.1, WP_090614141.1, WP_090617883.1, WP_090611257.1, WP_090615401.1, WP_090615457.1, WP_090612575.1, WP_090613809.1, WP_090610969.1, WP_090611726.1, WP_090613964.1, WP_090614095.1, WP_090615871.1, WP_090613961.1, WP_090615727.1, WP_090617066.1, WP_090614978.1, WP_090613007.1, WP_090617885.1, WP_090614518.1, WP_090614704.1, WP_090614862.1, WP_090613131.1, WP_090610719.1, WP_090615574.1, WP_090611158.1, WP_090614774.1, WP_090617778.1, WP_090613075.1, WP_090614972.1, WP_090610949.1, WP_090615519.1, WP_090615525.1, WP_090613799.1, WP_090613827.1, WP_090615558.1, WP_090615562.1, WP_090615566.1, WP_090615547.1, WP_090613392.1, WP_090611174.1, WP_090611545.1, WP_090610981.1, WP_090610980.1, WP_090612209.1, WP_090614565.1